Organism: Durio zibethinus
Source: MapMan bin assignment (PLAZA 5.0)

Genes assigned to this bin (2):
- Duzib248G1306
- Duzib052G0599

MapMan bin: Cell wall organisation > sporopollenin > exine wall formation > exine patterning factor (NEF1)
Identifier: 21.8.3.2
Parent bin: Cell wall organisation > sporopollenin > exine wall formation
